Chromatin organisation > post-translational histone modification > histone lysine methylation
Petunia axillaris, MapMan bin assignment (PLAZA 5.0)

Identifier: 12.3.3
Parent bin: Chromatin organisation > post-translational histone modification
Child terms with annotated genes: Chromatin organisation > post-translational histone modification > histone lysine methylation > COMPASS histone trimethylation complex (4); Chromatin organisation > post-translational histone modification > histone lysine methylation > class-I histone methyltransferase activities (23); Chromatin organisation > post-translational histone modification > histone lysine methylation > class-II histone methyltransferase (ASH) (6); Chromatin organisation > post-translational histone modification > histone lysine methylation > class-III histone methyltransferase (Trithorax) (9); Chromatin organisation > post-translational histone modification > histone lysine methylation > class-IV histone methyltransferase (ATXR) (3); Chromatin organisation > post-translational histone modification > histone lysine methylation > class-V histone methyltransferase (Suvar) (7); Chromatin organisation > post-translational histone modification > histone lysine methylation > AOD group histone demethylase activities (4); Chromatin organisation > post-translational histone modification > histone lysine methylation > JmjC group histone demethylase activities (22); Chromatin organisation > post-translational histone modification > histone lysine methylation > histone methylation reader activities (5)

Chromatin organisation > post-translational histone modification > histone lysine methylation > COMPASS histone trimethylation complex (4):
Peaxi162Scf00004g00318, Peaxi162Scf00641g00318, Peaxi162Scf00939g00121, Peaxi162Scf00647g00139

Chromatin organisation > post-translational histone modification > histone lysine methylation > class-I histone methyltransferase activities (23):
Peaxi162Scf01650g00046 Peaxi162Scf00038g01230 Peaxi162Scf00231g00725 Peaxi162Scf00691g00318 Peaxi162Scf01086g00145 Peaxi162Scf00685g00124 Peaxi162Scf00047g00163 Peaxi162Scf01007g00014 Peaxi162Scf00552g00515 Peaxi162Scf00205g01133 Peaxi162Scf00003g02843 Peaxi162Scf00408g00320 Peaxi162Scf01305g00028 Peaxi162Scf00300g00833 Peaxi162Scf00549g00018 Peaxi162Scf00783g00134 Peaxi162Scf00815g00238 Peaxi162Scf00189g01217 Peaxi162Scf00454g00220 Peaxi162Scf00560g00515 Peaxi162Scf00016g02929 Peaxi162Scf00152g00527 Peaxi162Scf00449g00319

Chromatin organisation > post-translational histone modification > histone lysine methylation > class-II histone methyltransferase (ASH) (6):
Peaxi162Scf00051g00731 Peaxi162Scf00062g01919 Peaxi162Scf00088g00919 Peaxi162Scf00591g00715 Peaxi162Scf00441g00624 Peaxi162Scf00038g00615

Chromatin organisation > post-translational histone modification > histone lysine methylation > class-III histone methyltransferase (Trithorax) (9):
Peaxi162Scf00007g01229, Peaxi162Scf00007g01417, Peaxi162Scf00089g01741, Peaxi162Scf00222g00073, Peaxi162Scf00463g00324, Peaxi162Scf00463g00325, Peaxi162Scf00550g00547, Peaxi162Scf00675g00049, Peaxi162Scf00786g00322

Chromatin organisation > post-translational histone modification > histone lysine methylation > class-IV histone methyltransferase (ATXR) (3):
Peaxi162Scf00740g00247, Peaxi162Scf00618g00224, Peaxi162Scf00012g01926

Chromatin organisation > post-translational histone modification > histone lysine methylation > class-V histone methyltransferase (Suvar) (7):
Peaxi162Scf00174g00011, Peaxi162Scf00033g03023, Peaxi162Scf00043g02925, Peaxi162Scf00535g00417, Peaxi162Scf01157g00110, Peaxi162Scf00517g00031, Peaxi162Scf00043g02919

Chromatin organisation > post-translational histone modification > histone lysine methylation > AOD group histone demethylase activities (4):
Peaxi162Scf01111g00023, Peaxi162Scf00003g03510, Peaxi162Scf00176g01518, Peaxi162Scf00287g00141

Chromatin organisation > post-translational histone modification > histone lysine methylation > JmjC group histone demethylase activities (22):
Peaxi162Scf00030g01716, Peaxi162Scf00045g00226, Peaxi162Scf00061g00915, Peaxi162Scf00089g01633, Peaxi162Scf00090g00126, Peaxi162Scf00090g00813, Peaxi162Scf00090g00818, Peaxi162Scf00090g00913, Peaxi162Scf00119g00838, Peaxi162Scf00133g00724, Peaxi162Scf00178g00411, Peaxi162Scf00203g00029, Peaxi162Scf00342g01333, Peaxi162Scf00456g00038, Peaxi162Scf00516g00665, Peaxi162Scf00528g00121, Peaxi162Scf00559g00213, Peaxi162Scf00612g00037, Peaxi162Scf00670g00350, Peaxi162Scf00740g00019, Peaxi162Scf00987g00011, Peaxi162Scf01391g00216

Chromatin organisation > post-translational histone modification > histone lysine methylation > histone methylation reader activities (5):
Peaxi162Scf00081g00218, Peaxi162Scf00228g00737, Peaxi162Scf00258g00315, Peaxi162Scf00357g00724, Peaxi162Scf00878g00328
